Lipoprotein biosynthesis (diacylglyceryl transfer) in Corynebacterium poyangense

Class: Protein modification. Proteins placed by automatic annotation (unreviewed entries).

Member: phosphatidylglycerol--prolipoprotein diacylglyceryl transferase (EC 2.5.1.145). Genes: lgt (GP475_07550, A0A7H0SPN3)
  L-cysteinyl-[prolipoprotein] + a 1,2-diacyl-sn-glycero-3-phospho-(1'-sn-glycerol) = an S-1,2-diacyl-sn-glyceryl-L-cysteinyl-[prolipoprotein] + sn-glycerol 1-phosphate + H(+) [RHEA:56712]
